Phosphatidylethanolamine biosynthesis in Allokutzneria albata

Class: Phospholipid metabolism. Proteins placed by automatic annotation (unreviewed entries).

Sub-pathway: phosphatidylethanolamine from CDP-diacylglycerol
Step 2 of 2: phosphatidylserine decarboxylase (EC 4.1.1.65). Genes: psd (SAMN04489726_6287, A0A1H0AUH4)
  a 1,2-diacyl-sn-glycero-3-phospho-L-serine + H(+) = a 1,2-diacyl-sn-glycero-3-phosphoethanolamine + CO2 [RHEA:20828]
